Vesicle trafficking > Golgi-ER retrograde trafficking > Coat protein I (COPI) coatomer machinery > coat protein complex > cargo adaptor F-subcomplex > subunit zeta
Petunia axillaris, MapMan bin assignment (PLAZA 5.0)

Identifier: 22.2.1.1.4.4
Parent bin: Vesicle trafficking > Golgi-ER retrograde trafficking > Coat protein I (COPI) coatomer machinery > coat protein complex > cargo adaptor F-subcomplex

Genes assigned to this bin (2):
- Peaxi162Scf00038g01634
- Peaxi162Scf00482g00036
